# RNA processing > mRNA silencing > miRNA pathway > HYL1-interacting scaffold factor (CARP9)

Organism: Brassica rapa
Source: MapMan bin assignment (PLAZA 5.0)

Genes assigned to this bin (1):
- BraA05t21625Z

Identifier: 16.9.2.4
Parent bin: RNA processing > mRNA silencing > miRNA pathway
